L-histidine biosynthesis in Yoonia maricola

Class: Amino-acid biosynthesis. Proteins placed by automatic annotation (unreviewed entries).

Sub-pathway: L-histidine from 5-phospho-alpha-D-ribose 1-diphosphate
Step 1 of 9: ATP phosphoribosyltransferase (EC 2.4.2.17). Genes: BC777_1714 (A0A2M8WPK0)
  1-(5-phospho-beta-D-ribosyl)-ATP + diphosphate = 5-phospho-alpha-D-ribose 1-diphosphate + ATP [RHEA:18473]
Step 2 of 9: phosphoribosyl-ATP diphosphatase (EC 3.6.1.31). Genes: hisE (BC777_0119, A0A2M8WK38)
  1-(5-phospho-beta-D-ribosyl)-ATP + H2O = 1-(5-phospho-beta-D-ribosyl)-5'-AMP + diphosphate + H(+) [RHEA:22828]
Step 3 of 9: phosphoribosyl-AMP cyclohydrolase (EC 3.5.4.19); phosphoribosyl-ATP diphosphatase (EC 3.6.1.31). Genes: hisI (BC777_0655, A0A2M8WLL0)
  1-(5-phospho-beta-D-ribosyl)-5'-AMP + H2O = 1-(5-phospho-beta-D-ribosyl)-5-[(5-phospho-beta-D-ribosylamino)methylideneamino]imidazole-4-carboxamide [RHEA:20049]
  1-(5-phospho-beta-D-ribosyl)-ATP + H2O = 1-(5-phospho-beta-D-ribosyl)-5'-AMP + diphosphate + H(+) [RHEA:22828]
Step 4 of 9: 1-(5-phosphoribosyl)-5-[(5-phosphoribosylamino)methylideneamino]imidazole-4-carboxamide isomerase (EC 5.3.1.16). Genes: hisA (BC777_0123, A0A2M8WK60)
  1-(5-phospho-beta-D-ribosyl)-5-[(5-phospho-beta-D-ribosylamino)methylideneamino]imidazole-4-carboxamide = 5-[(5-phospho-1-deoxy-D-ribulos-1-ylimino)methylamino]-1-(5-phospho-beta-D-ribosyl)imidazole-4-carboxamide [RHEA:15469]
Step 5 of 9: imidazole glycerol-phosphate synthase (EC 4.3.2.10). Genes: hisF (BC777_0120, A0A2M8WK32)
  5-[(5-phospho-1-deoxy-D-ribulos-1-ylimino)methylamino]-1-(5-phospho-beta-D-ribosyl)imidazole-4-carboxamide + L-glutamine = D-erythro-1-(imidazol-4-yl)glycerol 3-phosphate + 5-amino-1-(5-phospho-beta-D-ribosyl)imidazole-4-carboxamide + L-glutamate + H(+) [RHEA:24793]
Step 5 of 9: imidazole glycerol-phosphate synthase (EC 4.3.2.10); glutaminase (EC 3.5.1.2). Genes: hisH (BC777_0127, A0A2M8WK39)
  5-[(5-phospho-1-deoxy-D-ribulos-1-ylimino)methylamino]-1-(5-phospho-beta-D-ribosyl)imidazole-4-carboxamide + L-glutamine = D-erythro-1-(imidazol-4-yl)glycerol 3-phosphate + 5-amino-1-(5-phospho-beta-D-ribosyl)imidazole-4-carboxamide + L-glutamate + H(+) [RHEA:24793]
  L-glutamine + H2O = L-glutamate + NH4(+) [RHEA:15889]
Step 6 of 9: imidazoleglycerol-phosphate dehydratase (EC 4.2.1.19). Genes: hisB (BC777_0128, A0A2M8WK70)
  D-erythro-1-(imidazol-4-yl)glycerol 3-phosphate = 3-(imidazol-4-yl)-2-oxopropyl phosphate + H2O [RHEA:11040]
Step 7 of 9: histidinol-phosphate transaminase (EC 2.6.1.9). Genes: hisC (BC777_1470, A0A2M8WNV5)
  L-histidinol phosphate + 2-oxoglutarate = 3-(imidazol-4-yl)-2-oxopropyl phosphate + L-glutamate [RHEA:23744]
Step 9 of 9: histidinol dehydrogenase (EC 1.1.1.23). Genes: hisD (BC777_0011, A0A2M8WJU2)
  L-histidinol + 2 NAD(+) + H2O = L-histidine + 2 NADH + 3 H(+) [RHEA:20641]
